MapMan bin: Protein homeostasis > protein quality control > smallHsp holdase chaperone activities > class-C-VI protein
Species: Arabidopsis thaliana
Database: MapMan bin assignment (PLAZA 5.0)
Identifier: 19.1.8.6
Parent bin: Protein homeostasis > protein quality control > smallHsp holdase chaperone activities

Genes assigned to this bin (1):
- AT5G54660 (HSP20-like chaperones superfamily protein)
